Resolution of Abasic Sites (AP sites)

Organism: Bos taurus
Source: Reactome R-BTA-73933; GO: base-excision repair, gap-filling (GO:0006287)

Inferred computationally, by protein orthology, from the curated human pathway; names of forms and residue numbers follow that pathway's proteins.

Evidence (PubMed): 9207062, 15871698, 17395641, 9804798, 15556996, 11601988, 19329425, 11440997, 16982218, 15260972, 9214649, 8978692, 7608159

Parent pathway: Base Excision Repair
Contains the pathways:
- Displacement of DNA glycosylase by APEX1
- APEX1-Independent Resolution of AP Sites via the Single Nucleotide Replacement Pathway
- Resolution of AP sites via the single-nucleotide replacement pathway
- Resolution of AP sites via the multiple-nucleotide patch replacement pathway

Steps:

Step 1. APEX1 mediates endonucleolytic cleavage at the 5' side of the AP site
Reaction: APEX1:AP-dsDNA => APEX1:SSB(AP->5'-dRP)-dsDNA
Compartment: nucleoplasm
Catalyst: APEX1:AP-dsDNA, DNA endonuclease activity (active unit: APEX1)
Where:
  APEX1:AP-dsDNA = complex of Ghost homologue of AP-dsDNA, APEX1
  APEX1:SSB(AP->5'-dRP)-dsDNA = complex of Ghost homologue of SSB(AP->5'-dRP)-dsDNA, APEX1
Evidence (PubMed): 9207062, 7608159, 9804798, 9724657
Follows, from another pathway: Displacement of TDG glycosylase by APEX1 at the AP site (in Displacement of DNA glycosylase by APEX1); Displacement of SMUG1 glycosylase by APEX1 at the AP site (in Displacement of DNA glycosylase by APEX1); Displacement of NTHL1 glycosylase by APEX1 at the AP site (in Displacement of DNA glycosylase by APEX1); Displacement of MBD4 glycosylase by APEX1 at the AP site (in Displacement of DNA glycosylase by APEX1); Displacement of OGG1 glycosylase by APEX1 at the AP site (in Displacement of DNA glycosylase by APEX1); Displacement of MUTYH glycosylase by APEX1 at the AP site (in Displacement of DNA glycosylase by APEX1); Displacement of MPG glycosylase by APEX1 at the AP site (in Displacement of DNA glycosylase by APEX1)
Leads on, in another pathway, to: Oxidative damage to the AP site (in Resolution of AP sites via the multiple-nucleotide patch replacement pathway); Recruitment of POLB to the AP site (in Abasic sugar-phosphate removal via the single-nucleotide replacement pathway)

Participating genes (sub-pathways included) (37): ADPRS, APEX1, FEN1, LIG1, LIG3, MBD4, MPG, MUTYH, NEIL1, NEIL2, NTHL1, OGG1, PARG, PARP1, PARP2, PCNA, PNKP, POLB, POLD1, POLD2, POLD3, POLD4, POLE, POLE2, POLE3, POLE4, RFC1, RFC2, RFC3, RFC4, RFC5, RPA1, RPA2, RPA3, SMUG1, TDG, XRCC1